Coenzyme F420 biosynthesis in Streptomyces longwoodensis

Class: Cofactor biosynthesis. Proteins placed by automatic annotation (unreviewed entries).

Member: 2-phospho-L-lactate transferase (EC 2.7.8.28). Genes: fbiA (AQJ30_15055, A0A101QX17)
  enolpyruvoyl-2-diphospho-5'-guanosine + 7,8-didemethyl-8-hydroxy-5-deazariboflavin = dehydro coenzyme F420-0 + GMP + H(+) [RHEA:27510]
Member: phosphoenolpyruvate guanylyltransferase (EC 2.7.7.105). Genes: fbiD (AQJ30_26525, A0A101QS04)
  phosphoenolpyruvate + GTP + H(+) = enolpyruvoyl-2-diphospho-5'-guanosine + diphosphate [RHEA:30519]
Member: coenzyme F420-0:L-glutamate ligase (EC 6.3.2.31); coenzyme F420-1:gamma-L-glutamate ligase (EC 6.3.2.34); dehydro coenzyme F420 reductase (EC 1.3.8.17). Genes: fbiB (AQJ30_15060, A0A101QXM3)
  oxidized coenzyme F420-0 + GTP + L-glutamate = oxidized coenzyme F420-1 + GDP + phosphate + H(+) [RHEA:30555]
  oxidized coenzyme F420-1 + GTP + L-glutamate = oxidized coenzyme F420-2 + GDP + phosphate + H(+) [RHEA:30523]
  oxidized coenzyme F420-0 + FMN + H(+) = dehydro coenzyme F420-0 + FMNH2 [RHEA:60360]
